Pathway: Pyrimidine metabolism - Thermococcus siculi
KEGG pathway tsl00240
Organism: Thermococcus siculi (Prokaryotes > Archaea > Methanobacteriota > Thermococcus)
Genes are placed on KEGG's reference pathway by orthology. The organism may not use every step.
Class: Metabolism > Nucleotide metabolism

## Pyrimidine ribonucleotide biosynthesis, UMP => UDP/UTP,CDP/CTP (module M00052, complete in this genome)
(1) UMP <=> UDP. ATP + UMP <=> ADP + UDP (R00158, EC 2.7.4.22). Catalysed by uridylate kinase: A3L11_00570.
(2) UDP <=> UTP. ATP + UDP <=> ADP + UTP (R00156, EC 2.7.4.6). Catalysed by nucleoside-diphosphate kinase: A3L11_09745.
(3) UTP => CTP. ATP + UTP + Ammonia <=> ADP + Orthophosphate + CTP (R00571, EC 6.3.4.2). Catalysed by CTP synthase: pyrG (A3L11_06390). Alternatively: ATP + UTP + L-Glutamine + H2O <=> ADP + Orthophosphate + CTP + L-Glutamate (R00573, EC 6.3.4.2). Catalysed by CTP synthase: pyrG.
(4) CTP <=> CDP. ATP + CDP <=> ADP + CTP (R00570, EC 2.7.4.6). Catalysed by nucleoside-diphosphate kinase: A3L11_09745.

## De novo pyrimidine biosynthesis, glutamine (+ PRPP) => UMP (module M00051, partly present)
(1) L-Glutamine => Carbamoyl phosphate. Reaction R00575. No gene is listed for this step.
(2) Carbamoyl phosphate => N-Carbamoyl-L-aspartate. Carbamoyl phosphate + L-Aspartate <=> Orthophosphate + N-Carbamoyl-L-aspartate (R01397, EC 2.1.3.2). Catalysed by aspartate carbamoyltransferase catalytic subunit: A3L11_00095; aspartate carbamoyltransferase regulatory subunit: A3L11_00090.
(3) N-Carbamoyl-L-aspartate <=> (S)-Dihydroorotate. (S)-Dihydroorotate + H2O <=> N-Carbamoyl-L-aspartate (R01993, EC 3.5.2.3). Catalysed by dihydroorotase: A3L11_03195.
(4) (S)-Dihydroorotate <=> Orotate. (S)-Dihydroorotate + NAD+ <=> Orotate + H+ + NADH (R01869, EC 1.3.1.14). Catalysed by dihydroorotate dehydrogenase electron transfer subunit: A3L11_03190; dihydroorotate dehydrogenase (NAD+) catalytic subunit: A3L11_00535.
(5) Orotate + 5-Phospho-alpha-D-ribose 1-diphosphate <=> Orotidine 5'-phosphate. Orotidine 5'-phosphate + Diphosphate <=> Orotate + 5-Phospho-alpha-D-ribose 1-diphosphate (R01870, EC 2.4.2.10). Catalysed by orotate phosphoribosyltransferase: A3L11_01830.
(6) Orotidine 5'-phosphate => UMP. Orotidine 5'-phosphate <=> UMP + CO2 (R00965, EC 4.1.1.23). Catalysed by orotidine-5'-phosphate decarboxylase: A3L11_01095.

## Pyrimidine deoxyribonucleotide biosynthesis, UDP => dTTP (module M00938, partly present)
(1) UDP => dUDP. dUDP + Thioredoxin disulfide + H2O <=> Thioredoxin + UDP (R02018, EC 1.17.4.1). Catalysed by ribonucleoside-diphosphate reductase alpha chain: A3L11_03465.
(2) dUDP <=> dUTP. ATP + dUDP <=> ADP + dUTP (R02331, EC 2.7.4.6). Catalysed by nucleoside-diphosphate kinase: A3L11_09745.
(3) dUTP => dUMP. Reaction R02100. No gene is listed for this step.
(4) dUMP => dTMP. 5,10-Methylenetetrahydrofolate + dUMP + NADPH + H+ <=> Tetrahydrofolate + dTMP + NADP+ (R06613, EC 2.1.1.148). Catalysed by thymidylate synthase (FAD): A3L11_06865.
(5) dTMP => dTDP. ATP + dTMP <=> ADP + dTDP (R02094, EC 2.7.4.9). Catalysed by dTMP kinase: A3L11_05915.
(6) dTDP <=> dTTP. ATP + dTDP <=> ADP + dTTP (R02093, EC 2.7.4.6). Catalysed by nucleoside-diphosphate kinase: A3L11_09745.

## Deoxyribonucleotide biosynthesis, ADP/GDP/CDP/UDP => dATP/dGTP/dCTP/dUTP (module M00053, partly present)
(1) ADP => dADP. dADP + Thioredoxin disulfide + H2O <=> Thioredoxin + ADP (R02017, EC 1.17.4.1). Catalysed by ribonucleoside-diphosphate reductase alpha chain: A3L11_03465.
(2) dADP => dATP. ATP + dADP <=> ADP + dATP (R01137, EC 2.7.4.6). Catalysed by nucleoside-diphosphate kinase: A3L11_09745.
(3) New starting compound: GDP => dGDP. dGDP + Thioredoxin disulfide + H2O <=> GDP + Thioredoxin (R02019, EC 1.17.4.1). Catalysed by ribonucleoside-diphosphate reductase alpha chain: A3L11_03465.
(4) dGDP => dGTP. ATP + dGDP <=> ADP + dGTP (R01857, EC 2.7.4.6). Catalysed by nucleoside-diphosphate kinase: A3L11_09745.
(5) New starting compound: CDP => dCDP. dCDP + Thioredoxin disulfide + H2O <=> Thioredoxin + CDP (R02024, EC 1.17.4.1). Catalysed by ribonucleoside-diphosphate reductase alpha chain: A3L11_03465.
(6) dCDP <=> dCTP. ATP + dCDP <=> ADP + dCTP (R02326, EC 2.7.4.6). Catalysed by nucleoside-diphosphate kinase: A3L11_09745.
(7) New starting compound: UDP => dUDP. Reaction R02018 (A3L11_03465), as in step 1 of module M00938.
(8) dUDP <=> dUTP. Reaction R02331 (A3L11_09745), as in step 2 of module M00938.

## Further reactions
- Uracil => UMP. UMP + Diphosphate <=> Uracil + 5-Phospho-alpha-D-ribose 1-diphosphate (R00966, EC 2.4.2.9). Catalysed by uracil phosphoribosyltransferase: A3L11_05330.
- UMP => Uridine. UMP + H2O <=> Uridine + Orthophosphate (R00963, EC 3.1.3.5). Catalysed by 5'/3'-nucleotidase: A3L11_07665.
- UMP => Uracil. UMP + Orthophosphate <=> Uracil + D-Ribose 1,5-bisphosphate (R10838, EC 2.4.2.57). Catalysed by AMP phosphorylase: A3L11_10085.
- Uridine <=> Uracil. Uridine + Orthophosphate <=> Uracil + alpha-D-Ribose 1-phosphate (R01876, EC 2.4.2.3). Catalysed by uridine phosphorylase: A3L11_05105.
- dUMP => dUDP. ATP + dUMP <=> ADP + dUDP (R02098, EC 2.7.4.9). Catalysed by dTMP kinase: A3L11_05915.
- dUMP => Deoxyuridine. dUMP + H2O <=> Deoxyuridine + Orthophosphate (R02102, EC 3.1.3.5). Catalysed by 5'/3'-nucleotidase: A3L11_07665.
- Deoxyuridine => dUMP. ATP + Deoxyuridine <=> ADP + dUMP (R02099, EC 2.7.1.21). Catalysed by thymidine kinase: A3L11_01185.
- Deoxyuridine <=> Uracil. Deoxyuridine + Orthophosphate <=> Uracil + 2-Deoxy-D-ribose 1-phosphate (R02484, EC 2.4.2.3). Catalysed by uridine phosphorylase: A3L11_05105.
- dTMP => Thymidine. dTMP + H2O <=> Thymidine + Orthophosphate (R01569, EC 3.1.3.5). Catalysed by 5'/3'-nucleotidase: A3L11_07665.
- Thymidine => dTMP. ATP + Thymidine <=> ADP + dTMP (R01567, EC 2.7.1.21). Catalysed by thymidine kinase: A3L11_01185.
- dTTP => dTMP. dTTP + H2O <=> dTMP + Diphosphate (R11323, EC 3.6.1.-). Catalysed by nucleoside triphosphate pyrophosphatase: A3L11_10345.
- UTP => UMP. UTP + H2O <=> UMP + Diphosphate (R00662, EC 3.6.1.-). Catalysed by nucleoside triphosphate pyrophosphatase: A3L11_10345.
- CTP => CMP. CTP + H2O <=> CMP + Diphosphate (R00515, EC 3.6.1.-). Catalysed by nucleoside triphosphate pyrophosphatase: A3L11_10345.
- Cytidine => CMP. ATP + Cytidine <=> ADP + CMP (R00513, EC 2.7.1.213). Catalysed by cytidine kinase: A3L11_02800.
- CMP => Cytidine. CMP + H2O <=> Cytidine + Orthophosphate (R00511, EC 3.1.3.5). Catalysed by 5'/3'-nucleotidase: A3L11_07665.
- CMP <=> CDP. ATP + CMP <=> ADP + CDP (R00512, EC 2.7.4.25). Catalysed by CMP/dCMP kinase: A3L11_04920.
- CMP => Cytosine. CMP + Orthophosphate <=> Cytosine + D-Ribose 1,5-bisphosphate (R10837, EC 2.4.2.57). Catalysed by AMP phosphorylase: A3L11_10085.
- dCMP => dUMP. dCMP + H2O <=> dUMP + Ammonia (R01663, EC 3.5.4.12). Catalysed by dCMP deaminase: A3L11_00420.
- dCMP => Deoxycytidine. dCMP + H2O <=> Deoxycytidine + Orthophosphate (R01664, EC 3.1.3.5). Catalysed by 5'/3'-nucleotidase: A3L11_07665.
- dCMP <=> dCDP. ATP + dCMP <=> ADP + dCDP (R01665, EC 2.7.4.25). Catalysed by CMP/dCMP kinase: A3L11_04920.
- 2'-Deoxy-5-hydroxymethylcytidine-5'-diphosphate => 2'-Deoxy-5-hydroxymethylcytidine-5'-triphosphate. 2'-Deoxy-5-hydroxymethylcytidine-5'-diphosphate + ATP <=> 2'-Deoxy-5-hydroxymethylcytidine-5'-triphosphate + ADP (R00139, EC 2.7.4.6). Catalysed by nucleoside-diphosphate kinase: A3L11_09745.
- dCTP => dUTP. dCTP + H2O <=> dUTP + Ammonia (R02325, EC 3.5.4.13). Catalysed by dCTP deaminase: A3L11_05970.
- 3'-UMP => Uridine. 3'-UMP + H2O <=> Uridine + Orthophosphate (R01877, EC 3.1.3.6). Catalysed by 5'/3'-nucleotidase: A3L11_07665.
- 3'-CMP => Cytidine. 3'-CMP + H2O <=> Cytidine + Orthophosphate (R02370, EC 3.1.3.6). Catalysed by 5'/3'-nucleotidase: A3L11_07665.

## Modules complete in this genome
- Pyrimidine ribonucleotide biosynthesis, UMP => UDP/UTP,CDP/CTP (M00052)
- Pentose bisphosphate pathway (nucleoside degradation), archaea, nucleoside/NMP => 3-PGA/glycerone phosphate (M00968)
